L-tyrosine biosynthesis in Pantoea agglomerans

Class: Amino-acid biosynthesis. Proteins placed by automatic annotation (unreviewed entries).

Sub-pathway: (4-hydroxyphenyl)pyruvate from prephenate (NAD(+) route)
Step 1 of 1: prephenate dehydrogenase (EC 1.3.1.12); chorismate mutase (EC 5.4.99.5). Genes: tyrA (C7430_103428, A0A1T4PWQ5)
  prephenate + NAD(+) = 3-(4-hydroxyphenyl)pyruvate + CO2 + NADH [RHEA:13869]
  chorismate = prephenate [RHEA:13897]
